Hydrogen sulfide biosynthesis in Pseudomonas baltica

Class: Sulfur metabolism. Proteins placed by automatic annotation (unreviewed entries).

Sub-pathway: sulfite from sulfate
Step 1 of 3: sulfate adenylyltransferase (EC 2.7.7.4). Genes: cysD (H7993_08465, A0A7X1KT74)
  sulfate + ATP + H(+) = adenosine 5'-phosphosulfate + diphosphate [RHEA:18133]
Step 1 of 3: sulfate adenylyltransferase (EC 2.7.7.4); adenylyl-sulfate kinase (EC 2.7.1.25). Genes: cysN (H7993_08460, A0A7X1KTA2)
  sulfate + ATP + H(+) = adenosine 5'-phosphosulfate + diphosphate [RHEA:18133]
  adenosine 5'-phosphosulfate + ATP = 3'-phosphoadenylyl sulfate + ADP + H(+) [RHEA:24152]
Step 2 of 3: adenylyl-sulfate kinase (EC 2.7.1.25). Genes: cysC (H7993_19840, A0A7X1GAG3)
  adenosine 5'-phosphosulfate + ATP = 3'-phosphoadenylyl sulfate + ADP + H(+) [RHEA:24152]
